Organism: Prunus persica
Source: PlantRegMap
Method: promoter motif matches that lie in conserved elements or pass the FunTFBS conservation filter

Targets with a functional binding site (FunTFBS) (12):
Prupe.7G040400 Prupe.5G068200 Prupe.5G218300 Prupe.6G264900 Prupe.2G318400 Prupe.2G293800 Prupe.8G130900 Prupe.6G042800 Prupe.4G055600 Prupe.5G191600 Prupe.3G298600 Prupe.4G235100

Targets with a motif in a conserved element (70):
Prupe.I000700, Prupe.8G239800, Prupe.4G235200, Prupe.7G019800, Prupe.7G150900, Prupe.6G279300, Prupe.8G107600, Prupe.2G048100, Prupe.6G254300, Prupe.4G037100, Prupe.7G001400, Prupe.3G274500, Prupe.2G286400, Prupe.3G214600, Prupe.6G318500, Prupe.3G218700, Prupe.5G177000, Prupe.5G198100, Prupe.1G516300, Prupe.5G075400, Prupe.1G360800, Prupe.2G095100, Prupe.6G333500, Prupe.5G224900, Prupe.3G220100,
Prupe.6G151100, Prupe.6G238300, Prupe.6G231300, Prupe.3G281300, Prupe.6G009100, Prupe.5G170700, Prupe.8G220600, Prupe.1G378300, Prupe.8G266200, Prupe.6G357800, Prupe.1G415100, Prupe.7G095200, Prupe.6G067300, Prupe.1G114800, Prupe.6G355000, Prupe.7G182800, Prupe.6G063700, Prupe.6G030900, Prupe.4G064100, Prupe.7G151500, Prupe.I000600, Prupe.6G243700, Prupe.6G208700, Prupe.6G258000, Prupe.3G274400,
Prupe.8G176200, Prupe.5G196000, Prupe.8G022200, Prupe.6G030800, Prupe.3G077300, Prupe.7G217000, Prupe.3G293200, Prupe.1G030100, Prupe.1G295400, Prupe.6G090800, Prupe.2G318200, Prupe.4G161600, Prupe.8G216000, Prupe.8G234500, Prupe.7G129600, Prupe.4G267200, Prupe.1G039600, Prupe.5G131600, Prupe.I001600, Prupe.7G098200

Regulon: Prupe.8G035400 targets
